# Ribosome - Halorhabdus tiamatea
KEGG pathway hti03010
Organism: Halorhabdus tiamatea (Prokaryotes > Archaea > Methanobacteriota > Halorhabdus)
Genes are placed on KEGG's reference pathway by orthology. The organism may not use every step.
Only part of this genome's gene assignments is listed here.
Class: Genetic Information Processing > Translation

Genes
  HTIA_0435: large subunit ribosomal protein L1 [K02863]
  HTIA_0436: large subunit ribosomal protein L10 [K02864]
  HTIA_2314: large subunit ribosomal protein L10e [K02866]
  HTIA_0433: large subunit ribosomal protein L11 [K02867]
  HTIA_0437: large subunit ribosomal protein L12 [K02869]
  HTIA_2279: 50S ribosomal protein L13Ae (L13p) [K02871]
  HTIA_1942: large subunit ribosomal protein L14 [K02874]
  HTIA_1930: large subunit ribosomal protein L15 [K02876]
  HTIA_2114: large subunit ribosomal protein L15e [K02877]
  HTIA_1933: large subunit ribosomal protein L18 [K02881]
  HTIA_2280: large subunit ribosomal protein L18e [K02883]
  HTIA_1934: large subunit ribosomal protein L19e [K02885]
  HTIA_0371: large subunit ribosomal protein L21e [K02889]
  HTIA_1947: large subunit ribosomal protein L22 [K02890]
  HTIA_1950: large subunit ribosomal protein L23 [K02892]
  HTIA_1941: large subunit ribosomal protein L24 [K02895]
  HTIA_1945: large subunit ribosomal protein L29 [K02904]
  HTIA_1952: large subunit ribosomal protein L3 [K02906]
  HTIA_1931: large subunit ribosomal protein L30 [K02907]
  HTIA_0862: large subunit ribosomal protein L31e [K02910]
  HTIA_1935: large subunit ribosomal protein L32e [K02912]
  HTIA_2415: large subunit ribosomal protein L37Ae [K02921]
  HTIA_0588: large subunit ribosomal protein L37e [K02922]
  HTIA_0863: large subunit ribosomal protein L39e [K02924]
  HTIA_1206: ubiquitin-large subunit ribosomal protein L40e [K02927]
  HTIA_2698: large subunit ribosomal protein L44e [K02929]
  HTIA_1951: large subunit ribosomal protein L4e [K02930]
  HTIA_1939: large subunit ribosomal protein L5 [K02931]
  HTIA_0647: large subunit ribosomal protein L7Ae [K02936]
  HTIA_2283: small subunit ribosomal protein S11 [K02948]
  HTIA_2112: small subunit ribosomal protein S12 [K02950]
  HTIA_2285: small subunit ribosomal protein S13 [K02952]
  HTIA_1938: small subunit ribosomal protein S14 [K02954]
  HTIA_0632: small subunit ribosomal protein S15 [K02956]
  HTIA_1943: small subunit ribosomal protein S17 [K02961]
  HTIA_0659: small subunit ribosomal protein S17e [K02962]
  HTIA_1948: small subunit ribosomal protein S19 [K02965]
  HTIA_1678: small subunit ribosomal protein S19e [K02966]
  HTIA_2274: small subunit ribosomal protein S2 [K02967]
  HTIA_1710: small subunit ribosomal protein S24e [K02974]
  HTIA_1711: ubiquitin-small subunit ribosomal protein S27Ae [K02977]
  HTIA_2699: small subunit ribosomal protein S27e [K02978]
  HTIA_0648: small subunit ribosomal protein S28e [K02979]
  HTIA_1946: small subunit ribosomal protein S3 [K02982]
  HTIA_0629: small subunit ribosomal protein S3Ae [K02984]
  HTIA_2284: small subunit ribosomal protein S4 [K02986]
  HTIA_1940: small subunit ribosomal protein S4e [K02987]
  HTIA_1932: small subunit ribosomal protein S5 [K02988]
  HTIA_0790: small subunit ribosomal protein S6e [K02991]
  HTIA_2113: small subunit ribosomal protein S7 [K02992]
  HTIA_1937: small subunit ribosomal protein S8 [K02994]
  HTIA_0772: small subunit ribosomal protein S8e [K02995]
  HTIA_2278: small subunit ribosomal protein S9 [K02996]
  HTIA_0373: small subunit ribosomal protein aS21 [K07580]
